A KEGG organism pathway
Organism: Phaethon lepturus (White-tailed tropicbird) (Eukaryotes > Animals > Birds > other Neoaves)
Projected from a reference pathway through KEGG orthologs, so not all of it need apply to this organism.

[Genes]
* 104614148: SWI/SNF-related matrix-associated actin-dependent regulator of chromatin subfamily A member 5 [K11654; EC 5.6.2.-]
* BAZ1A (104616595): bromodomain adjacent to zinc finger domain protein 1A [K11655]
* BAZ1B (104622708): tyrosine-protein kinase BAZ1B [K11658]
* 104621124: bromodomain adjacent to zinc finger domain protein 2B-like [K26167]
* CHRAC1 (104615730): chromatin accessibility complex protein 1 [K11656]
* POLE3 (104627736): DNA polymerase epsilon subunit 3 [K02326; EC 2.7.7.7]
* RSF1 (104626209): remodeling and spacing factor 1 [K11657]
* SMARCA1 (104626151): probable global transcription activator SNF2L1 [K11727; EC 5.6.2.-]
* BPTF (104620907): nucleosome-remodeling factor subunit BPTF [K11728]
* RBBP4 (104626858): histone-binding protein RBBP4 [K10752]
* RBBP7 (104627596): histone-binding protein RBBP7 [K11659]
* 104628796: LOW QUALITY PROTEIN: chromodomain-helicase-DNA-binding protein 4-like [K11643; EC 5.6.2.-]
* HDAC2 (104624275): histone deacetylase 2 [K06067; EC 3.5.1.98]
* HDAC1 (104614875): histone deacetylase 1 [K06067; EC 3.5.1.98]
* 104626801: methyl-CpG-binding domain protein 2 [K11590]
* MBD3 (104614917): methyl-CpG-binding domain protein 3 [K11591]
* 104620966: metastasis-associated protein MTA3-like [K11660]
* MTA1 (104623078): metastasis-associated protein MTA1 [K11660]
* GATAD2A (104615253): transcriptional repressor p66-alpha [K23194]
* GATAD2B (104619639): LOW QUALITY PROTEIN: transcriptional repressor p66-beta [K23194]
* PHF6 (104628045): PHD finger protein 6 [K23310]
* CDK2AP1 (104621970): cyclin-dependent kinase 2-associated protein 1 isoform X1 [K26454]
* 104617483: probable global transcription activator SNF2L2 [K11647; EC 5.6.2.-]
* SMARCB1 (104620004): SWI/SNF-related matrix-associated actin-dependent regulator of chromatin subfamily B member 1 [K11648]
* SMARCC1 (104618138): SWI/SNF complex subunit SMARCC1 [K11649]
* SMARCD3 (104617125): SWI/SNF-related matrix-associated actin-dependent regulator of chromatin subfamily D member 3 [K11650]
* SMARCD2 (104617224): SWI/SNF-related matrix-associated actin-dependent regulator of chromatin subfamily D member 2 [K11650]
* SMARCD1 (104614178): SWI/SNF-related matrix-associated actin-dependent regulator of chromatin subfamily D member 1 [K11650]
* SMARCE1 (104628439): SWI/SNF-related matrix-associated actin-dependent regulator of chromatin subfamily E member 1 [K11651]
* 104624976: actin, cytoplasmic 1-like [K05692]
* 104628652: actin, cytoplasmic 1 isoform X1 [K05692]
* ACTG1 (104619596): actin, cytoplasmic 2 isoform X1 [K05692]
* ACTL6A (104619236): actin-like protein 6A [K11340]
* BCL7A (104622835): B-cell CLL/lymphoma 7 protein family member A [K25605]
* BCL7B (104613929): B-cell CLL/lymphoma 7 protein family member B [K25605]
* SS18 (104620892): protein SSXT [K15623]
* SS18L1 (104622481): calcium-responsive transactivator isoform X1 [K15623]
* ARID1B (104624066): AT-rich interactive domain-containing protein 1B [K11653]
* ARID1A (104618569): AT-rich interactive domain-containing protein 1A [K11653]
* DPF3 (104619860): zinc finger protein DPF3 isoform X1 [K22198]
* 104628869: LOW QUALITY PROTEIN: AT-rich interactive domain-containing protein 2-like [K11765]
* PBRM1 (104622583): protein polybromo-1 isoform X1 [K11757]
* BRD7 (104617338): bromodomain-containing protein 7 [K11723]
* PHF10 (104625186): PHD finger protein 10 [K22197]
* BRD9 (104613632): bromodomain-containing protein 9 [K22184]
* BICRAL (104618134): GLTSCR1-like protein [K25613]
* INO80 (104620202): DNA helicase INO80 [K11665; EC 5.6.2.-]
* INO80C (104625325): LOW QUALITY PROTEIN: INO80 complex subunit C [K11667]
* INO80D (104626848): INO80 complex subunit D [K11668]
* NFRKB (104619337): nuclear factor related to kappa-B-binding protein isoform X1 [K11671]
* UCHL5 (104620151): ubiquitin carboxyl-terminal hydrolase isozyme L5 [K05610; EC 3.4.19.12]
* RUVBL1 (104623437): ruvB-like 1 [K04499; EC 5.6.2.4]
* ACTR5 (104626270): actin-related protein 5 [K11672]
* ACTR8 (104622027): actin-related protein 8 [K11673]
* 104617682: transcriptional repressor protein YY1-like [K09201]
* DMAP1 (104619340): DNA methyltransferase 1-associated protein 1 [K11324]
* YEATS4 (104621884): YEATS domain-containing protein 4 [K11341]
* VPS72 (104618915): LOW QUALITY PROTEIN: vacuolar protein sorting-associated protein 72 homolog [K11664]
* 104620032: histone H2A.V [K11251]
* 104620863: core histone macro-H2A.1 isoform X1 [K11251]
* 104627195: core histone macro-H2A.2 [K11251]
* 104616010: histone H2A-beta, sperm-like [K11251]
* 104615535: histone H2A.Z [K11251]
* 104618638: histone H2A type 2-C-like [K11251]
* 104619235: histone H2A.J [K11251]
* ACTR6 (104614473): actin-related protein 6 [K11662]
* EP400 (104623308): E1A-binding protein p400 [K11320; EC 5.6.2.-]
* TRRAP (104617153): transformation/transcription domain-associated protein [K08874]
* MORF4L1 (104627142): mortality factor 4-like protein 1 isoform X1 [K11339]
* MRGBP (104621791): MRG/MORF4L-binding protein [K11343]
* BRD8 (104626169): bromodomain-containing protein 8 [K11321]
* 104613619: inhibitor of growth protein 3 [K11319]
* EPC1 (104616732): enhancer of polycomb homolog 1 isoform X1 [K11322]
* EPC2 (104614543): enhancer of polycomb homolog 2 [K11322]
* MEAF6 (104615678): chromatin modification-related protein MEAF6 [K11344]

Name of this pathway: ATP-dependent chromatin remodeling - Phaethon lepturus (White-tailed tropicbird)
KEGG pathway plet03082
Class: Genetic Information Processing > Chromosome
